A KEGG organism pathway
Organism: Flaviflexus salsibiostraticola (Prokaryotes > Bacteria > Actinomycetota > Flaviflexus)
Projected from a reference pathway through KEGG orthologs, so not all of it need apply to this organism.

Reactions:
- 3-Ketoglutaryl-[acp] methyl ester => 3-Hydroxyglutaryl-[acp] methyl ester. 3-Ketoglutaryl-[acp] methyl ester + NADPH + H+ <=> 3-Hydroxyglutaryl-[acp] methyl ester + NADP+ (R10116, EC 1.1.1.100). Catalysed by 3-oxoacyl-[acyl-carrier protein] reductase: EJO69_08560, EJO69_01685, EJO69_03440.
- 3-Ketopimeloyl-[acp] methyl ester => 3-Hydroxypimeloyl-[acp] methyl ester. 3-Ketopimeloyl-[acp] methyl ester + NADPH + H+ <=> 3-Hydroxypimeloyl-[acp] methyl ester + NADP+ (R10120, EC 1.1.1.100). Catalysed by 3-oxoacyl-[acyl-carrier protein] reductase: EJO69_08560, EJO69_01685, EJO69_03440.
- Biotin => Biotinyl-5'-AMP. ATP + Biotin <=> Diphosphate + Biotinyl-5'-AMP (R01074, EC 6.3.4.15). Catalysed by BirA family transcriptional regulator, biotin operon repressor / biotin---[acetyl-CoA-carboxylase] ligase: EJO69_07555.
- Biotinyl-5'-AMP => Holo-[carboxylase]. Biotinyl-5'-AMP + Apo-[carboxylase] <=> AMP + Holo-[carboxylase] (R05145, EC 6.3.4.15). Catalysed by BirA family transcriptional regulator, biotin operon repressor / biotin---[acetyl-CoA-carboxylase] ligase: EJO69_07555.

This pathway is Biotin metabolism - Flaviflexus salsibiostraticola.
KEGG pathway fsl00780
Class: Metabolism > Metabolism of cofactors and vitamins

Biotin (vitamin H or vitamin B7) is the essential cofactor of biotin-dependent carboxylases, such as pyruvate carboxylase and acetyl-CoA carboxylase. Mammals cannot synthesize biotin, while in bacteria, fungi, and plants it is synthesized from pimelate thioester through different pathways. In E. coli and many organisms, pimelate thioester is derived from malonyl-ACP. The pathway starts with the methylation to malonyl-ACP methyl ester, followed by the fatty acid chain elongation cycle to form pimeloyl-ACP methyl ester, which is then demethylated to form pimeloyl-ACP. Pimeloyl-ACP is converted to biotin through the final four steps in the biotin bicyclic ring assembly, which are conserved among biotin-producing organisms. In B. subtilis, biotin is derived from pimeloyl-ACP formed by oxidative cleavage of long-chain acyl-ACPs. Some bacteria synthesize biotin from pimeloyl-CoA derived from pimelate. Biotin is covalently attached to biotin-dependent carboxylase by biotin protein ligase, also known as holocarboxylase synthase in mammals, to form an active holocarboxylase. After degradation of the biotinylated carboxylase into biocytin, it is further degraded by biotinidase to release free biotin, which is recycled in holocarboxylase synthesis. Biotin is catabolized by beta-oxidation of the valeric acid side chain or oxidation of sulfur in the heterocyclic ring.
